Glycerolipid metabolism in Coprobacter sp. CIM:MAG 570 (metagenomic species pangenome msp_0415)
Subsystem of Gut microbiome atlas model msp_0415, a genome-scale metabolic model of Coprobacter sp. CIM:MAG 570 (metagenomic species pangenome msp_0415). It holds 9 reactions.
The model file names no subsystems; reactions are grouped by the subsystem or pathway that their identifiers have in BiGG, VMH, KEGG or MetaCyc, so a group may be only a fragment of its pathway.

reaction | equation | compartment | EC | gene rule | PMID
Glycerol:NAD+ oxidoreductase | NADH + H+ + D-Glyceraldehyde -> NAD + Glycerol | cytosol | 1.1.1.1, 1.1.1.2, 1.1.1.21, 1.1.1.72 | - | -
Glycerol:NADP+ oxidoreductase | NADPH + H+ + D-Glyceraldehyde -> NADP + Glycerol | cytosol | 1.1.1.1, 1.1.1.2, 1.1.1.21, 1.1.1.72 | - | -
D-Glyceraldehyde:NAD+ oxidoreductase | H2O + NAD + D-Glyceraldehyde -> NADH + 2 H+ + Glycerate | cytosol | 1.2.1.3 | - | -
1-acylglycerol-3-phosphate O-acyltransferase | 1-Acyl-sn-glycerol 3-phosphate + Acyl-CoA -> CoA + 1,2-diacyl-sn-glycerol 3-phosphate | cytosol | 2.3.1.51 | - | -
Phosphatidylglycerol:membrane-derived-oligosaccharide-D-glucose | Phosphatidylglycerol + Diglucosyl-diacylglycerol <-> 1,2-Diacyl-sn-glycerol + Glycerophosphoglycoglycerolipid | cytosol | 2.7.8.20 | - | -
ATP:1,2-diacylglycerol 3-phosphotransferase | ATP + 1,2-Diacyl-sn-glycerol -> ADP + 1,2-diacyl-sn-glycerol 3-phosphate | cytosol | 2.7.1.107 | - | -
UDPglucose:1,2-diacylglycerol 3-D-glucosyltransferase | UDP-glucose + 1,2-Diacyl-sn-glycerol <-> UDP + Glcbeta1->3acyl2Gro | cytosol | 2.4.1.157 | - | -
UDP-sulfoquinovose:diacylglycerol alpha-D-sulfoquinovosyltransferase | UDP-6-sulfoquinovose + 1,2-Diacyl-sn-glycerol <-> UDP + SQDG | cytosol | 2.4.1.- | - | -
Digalactosyl-diacylglycerol galactohydrolase | H2O + DGDG -> Galactose + MGDG | cytosol | 3.2.1.22 | - | -